Pathway: Porphyrin metabolism - Xanthomonas cerealis
KEGG pathway xcs00860
Organism: Xanthomonas cerealis (Prokaryotes > Bacteria > other Gammaproteobacteria > Xanthomonas)
Derived from the reference map by orthology, which does not show that the pathway is active here.
Only part of this genome's gene assignments is listed here.
Class: Metabolism > Metabolism of cofactors and vitamins

Heme biosynthesis, plants and bacteria, glutamate => heme (module M00121, complete in this genome)
1. L-Glutamate => L-Glutamyl-tRNA(Glu). tRNA(Glu) + L-Glutamate + ATP <=> L-Glutamyl-tRNA(Glu) + Diphosphate + AMP (R05578, EC 6.1.1.17). Catalysed by glutamyl-tRNA synthetase: gltX (KHA79_06830).
2. L-Glutamyl-tRNA(Glu) => (S)-4-Amino-5-oxopentanoate. Reaction R04109.
3. (S)-4-Amino-5-oxopentanoate => 5-Aminolevulinate. 5-Aminolevulinate <=> (S)-4-Amino-5-oxopentanoate (R02272, EC 5.4.3.8). Catalysed by glutamate-1-semialdehyde 2,1-aminomutase: hemL (KHA79_03835).
4. 5-Aminolevulinate => Porphobilinogen. 2 5-Aminolevulinate <=> Porphobilinogen + 2 H2O (R00036, EC 4.2.1.24). Catalysed by porphobilinogen synthase: hemB (KHA79_01475).
5. Porphobilinogen => Hydroxymethylbilane. 4 Porphobilinogen + H2O <=> Hydroxymethylbilane + 4 Ammonia (R00084, EC 2.5.1.61). Catalysed by hydroxymethylbilane synthase: hemC (KHA79_02930).
6. Hydroxymethylbilane => Uroporphyrinogen III. Reaction R03165.
7. Uroporphyrinogen III => Coproporphyrinogen III. Reaction R03197.
8. Coproporphyrinogen III => Protoporphyrinogen IX. Coproporphyrinogen III + Oxygen <=> Protoporphyrinogen IX + 2 CO2 + 2 H2O (R03220, EC 1.3.3.3). Catalysed by coproporphyrinogen III oxidase: hemF (KHA79_19045). Alternatively: Coproporphyrinogen III + 2 S-Adenosyl-L-methionine <=> Protoporphyrinogen IX + 2 CO2 + 2 L-Methionine + 2 5'-Deoxyadenosine (R06895, EC 1.3.98.3). Catalysed by oxygen-independent coproporphyrinogen III oxidase: hemN (KHA79_08525).
9. Protoporphyrinogen IX => Protoporphyrin. Reaction R03222 or R09489 or R12605.
10. Protoporphyrin => Heme. Protoporphyrin + Fe2+ <=> Heme + 2 H+ (R00310, EC 4.98.1.1). Catalysed by protoporphyrin/coproporphyrin ferrochelatase: hemH (KHA79_19475).

Siroheme biosynthesis, glutamyl-tRNA => siroheme (module M00846, partly present)
1. L-Glutamyl-tRNA(Glu) => (S)-4-Amino-5-oxopentanoate. Reaction R04109.
2. (S)-4-Amino-5-oxopentanoate => 5-Aminolevulinate. Reaction R02272 (hemL), as in step 3 of module M00121.
3. 5-Aminolevulinate => Porphobilinogen. Reaction R00036 (hemB), as in step 4 of module M00121.
4. Porphobilinogen => Hydroxymethylbilane. Reaction R00084 (hemC), as in step 5 of module M00121.
5. Hydroxymethylbilane => Uroporphyrinogen III. Reaction R03165.
6. Uroporphyrinogen III => Precorrin 2. 2 S-Adenosyl-L-methionine + Uroporphyrinogen III <=> 2 S-Adenosyl-L-homocysteine + Precorrin 2 (R03194, EC 2.1.1.107). Catalysed by uroporphyrin-III C-methyltransferase / precorrin-2 dehydrogenase / sirohydrochlorin ferrochelatase: cobA (KHA79_04275); uroporphyrin-III C-methyltransferase: cobA (KHA79_02860).
7. Precorrin 2 => Sirohydrochlorin. Precorrin 2 + NAD+ <=> Sirohydrochlorin + NADH + H+ (R03947, EC 1.3.1.76). Catalysed by uroporphyrin-III C-methyltransferase / precorrin-2 dehydrogenase / sirohydrochlorin ferrochelatase: cobA.
8. Sirohydrochlorin => Siroheme. Siroheme + 2 H+ <=> Fe2+ + Sirohydrochlorin (R02864, EC 4.99.1.4). Catalysed by uroporphyrin-III C-methyltransferase / precorrin-2 dehydrogenase / sirohydrochlorin ferrochelatase: cobA.

Further reactions
Coproporphyrin III => Fe-coproporphyrin III. Fe-coproporphyrin III + 2 H+ <=> Coproporphyrin III + Fe2+ (R11329, EC 4.99.1.9). Catalysed by protoporphyrin/coproporphyrin ferrochelatase: hemH.

Modules complete in this genome
Heme biosynthesis, plants and bacteria, glutamate => heme (M00121)
